A KEGG organism pathway
Organism: Leucobacter denitrificans (Prokaryotes > Bacteria > Actinomycetota > Leucobacter)
Genes are placed on KEGG's reference pathway by orthology. The organism may not use every step.

[Reactions]
1-Acyl-sn-glycerol 3-phosphate => Phosphatidate. Phosphatidate + CoA <=> 1-Acyl-sn-glycerol 3-phosphate + Acyl-CoA (R02241, EC 2.3.1.51). Catalysed by 1-acyl-sn-glycerol-3-phosphate acyltransferase: H9L06_10865.
sn-Glycerol 3-phosphate => Glycerol. sn-Glycerol 3-phosphate + H2O <=> Glycerol + Orthophosphate (R00841, EC 3.1.3.21). Catalysed by glycerol-1-phosphatase: H9L06_10440.
Glycerol => sn-Glycerol 3-phosphate. ATP + Glycerol <=> ADP + sn-Glycerol 3-phosphate (R00847, EC 2.7.1.30). Catalysed by glycerol kinase: glpK (H9L06_00615).
1,2-Diacyl-sn-glycerol => Phosphatidate. ATP + 1,2-Diacyl-sn-glycerol <=> ADP + Phosphatidate (R02240, EC 2.7.1.107). Catalysed by diacylglycerol kinase (ATP): H9L06_07155, H9L06_09605.
1,2-Diacyl-sn-glycerol => 1,2-Diacyl-3-alpha-D-glucosyl-sn-glycerol. UDP-glucose + 1,2-Diacyl-sn-glycerol <=> UDP + 1,2-Diacyl-3-alpha-D-glucosyl-sn-glycerol (R10850, EC 2.4.1.337). Catalysed by 1,2-diacylglycerol 3-alpha-glucosyltransferase: H9L06_07030.
D-Glyceraldehyde <=> D-Glycerate. D-Glyceraldehyde + NAD+ + H2O <=> D-Glycerate + NADH + H+ (R01752, EC 1.2.1.3). Catalysed by aldehyde dehydrogenase (NAD+): H9L06_10095.
D-Glycerate => 2-Phospho-D-glycerate. D-Glycerate + ATP <=> 2-Phospho-D-glycerate + ADP (R08572, EC 2.7.1.165). Catalysed by glycerate 2-kinase: H9L06_08925.

The pathway described above: Glycerolipid metabolism - Leucobacter denitrificans
KEGG pathway ldn00561
Class: Metabolism > Lipid metabolism
